# Dmwd
Organism: Mus musculus (translated from human by orthology)
Evidence: text mining, prediction, high-throughput screens or automatic expansion of pathway diagrams; not curated as such by hand
Identifier: Q08274
Protein name: Dystrophia myotonica WD repeat-containing protein

Text-mined or predicted regulation:
- Transcription factors without a cited paper, each regulates transcription of Dmwd: Egr1 [JASPAR, PAZAR, DoRothEA confidence C]; Esr1 [ENCODE-proximal]; Ets1, Runx1, Spi1, Stat1, Tfap2c [PAZAR, DoRothEA confidence D]; Rfx2 [ReMap, DoRothEA confidence D]